Pathway: Base excision repair - Pyxicephalus adspersus (African bullfrog)
KEGG pathway pads03410
Organism: Pyxicephalus adspersus (African bullfrog) (Eukaryotes > Animals > Amphibians > Anura)
Projected from a reference pathway through KEGG orthologs, so not all of it need apply to this organism.
Only part of this genome's gene assignments is listed here.
Class: Genetic Information Processing > Replication and repair

Base excision repair (BER) is the predominant DNA damage repair pathway for the processing of small base lesions, derived from oxidation and alkylation damages. BER is normally defined as DNA repair initiated by lesion-specific DNA glycosylases and completed by either of the two sub-pathways: short-patch BER where only one nucleotide is replaced and long-patch BER where 2-13 nucleotides are replaced. Each sub-pathway of BER relies on the formation of protein complexes that assemble at the site of the DNA lesion and facilitate repair in a coordinated fashion. This process of complex formation appears to provide an increase in specificity and efficiency to the BER pathway, thereby facilitating the maintenance of genome integrity by preventing the accumulation of highly toxic repair intermediates.

## Genes
- POLE (140333537): DNA polymerase epsilon subunit 1 [K02324; EC 2.7.7.7]
- POLE2 (140342075): DNA polymerase epsilon subunit 2 [K02325; EC 2.7.7.7]
- POLE3 (140343679): DNA polymerase epsilon subunit 3 [K02326; EC 2.7.7.7]
- POLD1 (140341437): DNA polymerase delta subunit 1 [K02327; EC 2.7.7.7]
- POLD2 (140324799): DNA polymerase delta subunit 2 [K02328]
- POLB (140322336): DNA polymerase beta [K02330; EC 2.7.7.7, 4.2.99.-]
- POLG (140324659): DNA polymerase gamma 1 [K02332; EC 2.7.7.7]
- POLG2 (140332873): DNA polymerase gamma 2 [K02333]
- POLD3 (140323739): DNA polymerase delta subunit 3 [K03504]
- POLD4 (140335297): DNA polymerase delta subunit 4 [K03505]
- POLE4 (140326469): DNA polymerase epsilon subunit 4 [K03506; EC 2.7.7.7]
- POLL (140339626): DNA polymerase lambda [K03512; EC 2.7.7.7, 4.2.99.-]
- MUTYH (140336306): A/G-specific adenine glycosylase [K03575; EC 3.2.2.31]
- UNG (140333599): uracil-DNA glycosylase [K03648; EC 3.2.2.27]
- MPG (140335891): DNA-3-methyladenine glycosylase [K03652; EC 3.2.2.21]
- OGG1 (140337121): N-glycosylase/DNA lyase [K03660; EC 3.2.2.-, 4.2.99.18]
- 140330464: flap endonuclease-1 [K04799; EC 3.1.-.-]
- FEN1 (140337907): flap endonuclease-1 [K04799; EC 3.1.-.-]
- PCNA (140324741): proliferating cell nuclear antigen [K04802]
- PARG (140338859): poly(ADP-ribose) glycohydrolase [K07759; EC 3.2.1.143]
- PNKP (140340372): bifunctional polynucleotide phosphatase/kinase [K08073; EC 3.1.3.32, 2.7.1.78]
- NEIL1 (140324389): endonuclease VIII-like 1 [K10567; EC 3.2.2.-, 4.2.99.18]
- NEIL2 (140329962): endonuclease VIII-like 2 [K10568; EC 3.2.2.-, 4.2.99.18]
- NEIL3 (140326991): endonuclease VIII-like 3 [K10569; EC 3.2.2.-, 4.2.99.18]
- LIG1 (140340225): DNA ligase 1 [K10747; EC 6.5.1.1, 6.5.1.6, 6.5.1.7]
- RFC1 (140327118): replication factor C subunit 1 [K10754]
- RFC4 (140328511): replication factor C subunit 2/4 [K10755]
- RFC2 (140333796): replication factor C subunit 2/4 [K10755]
- RFC3 (140321885): replication factor C subunit 3/5 [K10756]
- RFC5 (140333929): replication factor C subunit 3/5 [K10756]
- APEX1 (140333510): AP endonuclease 1 [K10771; EC 3.1.11.2]
- LIG3 (140334118): DNA ligase 3 [K10776; EC 6.5.1.1]
- PARP4 (140326532): protein mono-ADP-ribosyltransferase 3/4 [K10798; EC 2.4.2.-]
- PARP3 (140336928): protein mono-ADP-ribosyltransferase 3/4 [K10798; EC 2.4.2.-]
- SMUG1 (140327072): single-strand selective monofunctional uracil DNA glycosylase [K10800; EC 3.2.2.-]
- MBD4 (140336996): methyl-CpG-binding domain protein 4 [K10801; EC 3.2.2.-]
- HMGB1 (140326137): high mobility group protein B1 [K10802]
- XNDC1N (140323367): DNA-repair protein XRCC1 [K10803]
- XRCC1 (140340588): DNA-repair protein XRCC1 [K10803]
- TDP1 (140341943): tyrosyl-DNA phosphodiesterase 1 [K10862; EC 3.1.4.-]
- APTX (140326546): aprataxin [K10863; EC 3.6.1.70, 3.6.1.71, 3.6.1.72]
- ADPRS (140336818): poly(ADP-ribose) glycohydrolase ARH3 [K11687; EC 3.2.1.143]
- TDG (140323793): thymine-DNA glycosylase [K20813; EC 3.2.2.29]
- PARP1 (140329579): poly [ADP-ribose] polymerase 1 [K24070; EC 2.4.2.30]
- PARP2 (140333515): poly [ADP-ribose] polymerase 2 [K28005; EC 2.4.2.30]
